A KEGG organism pathway
Organism: Aquirufa lenticrescens (Prokaryotes > Bacteria > Bacteroidota > Aquirufa)
Genes are placed on KEGG's reference pathway by orthology. The organism may not use every step.

Genes:
* mfd (G9X62_01310): transcription-repair coupling factor [K03723; EC 5.6.2.4]
* uvrA (G9X62_07460): excinuclease ABC subunit UvrA [K03701]
* uvrA (G9X62_01580): excinuclease ABC subunit UvrA [K03701]
* uvrB (G9X62_06190): excinuclease ABC subunit UvrB [K03702]
* G9X62_01955: excinuclease ABC subunit C [K03703]
* G9X62_06215: UvrD-helicase domain-containing protein [K03657; EC 5.6.2.4]
* polA (G9X62_00595): DNA polymerase I [K02335; EC 2.7.7.7]
* ligA (G9X62_10335): NAD-dependent DNA ligase LigA [K01972; EC 6.5.1.2]

This pathway is Nucleotide excision repair - Aquirufa lenticrescens.
KEGG pathway alen03420
Class: Genetic Information Processing > Replication and repair

Nucleotide excision repair (NER) is a mechanism to recognize and repair bulky DNA damage caused by compounds, environmental carcinogens, and exposure to UV-light. In humans hereditary defects in the NER pathway are linked to at least three diseases: xeroderma pigmentosum (XP), Cockayne syndrome (CS), and trichothiodystrophy (TTD). The repair of damaged DNA involves at least 30 polypeptides within two different sub-pathways of NER known as transcription-coupled repair (TCR-NER) and global genome repair (GGR-NER). TCR refers to the expedited repair of lesions located in the actively transcribed strand of genes by RNA polymerase II (RNAP II). In GGR-NER the first step of damage recognition involves XPC-hHR23B complex together with XPE complex (in prokaryotes, uvrAB complex). The following steps of GGR-NER and TCR-NER are similar.
